Clusters of the STRING functional association network
Organism: Helianthus annuus

Protein of unknown function DUF599: A0A251SPK9, A0A251SUG9, A0A251TIE3, A0A251TPT6, A0A251TQF2, A0A251TQW5, A0A251TR95, A0A251U137, A0A251UBM5, A0A251VBN5, A0A251VPS3
Mixed, incl. Protein of unknown function DUF599: A0A251TPT6, A0A251TQW5, A0A251U137, A0A251UBM5, A0A251VBN5
Mixed, incl. Positive regulation of mRNA processing, and mRNA 3-UTR binding: A0A251T840, A0A251TG30, ROC4, A0A251U8P0, A0A251UP54, A0A251V2E3
Mixed, incl. Cellular response to sulfur starvation, and PDDEXK-like family of unknown function: A0A251RZU1, A0A251S019, A0A251S9N9, A0A251TD14, ATSDI1, A0A251TIM6, A0A251TPY7, A0A251U5S3, LSU3, A0A251U7K8, A0A251VBU3, A0A251VRV7
Cellular response to sulfur starvation, and PDDEXK-like family of unknown function: A0A251RZU1, A0A251S019, A0A251S9N9, ATSDI1, A0A251U5S3, LSU3
Mixed, incl. Glycosyl hydrolase family 14, and MEI2-like, RNA recognition motif 1: CT-BMY, BMY2, A0A251RTC8, A0A251RWH5, A0A251S2V8, A0A251S4J2, A0A251SH69, A0A251SSG1, A0A251SVW8, A0A251T8B7, A0A251TFJ7, A0A251UKS0, A0A251UNB6, A0A251URG4, A0A251USB9, A0A251UVI2, A0A251UZ34, A0A251UZ59, OML2, A0A251V1X9, BAM2, A0A251V3D2, BMY4, A0A251V679, A0A251V8E0, A0A251V8Q9, BMY3, A0A251VCR8, A0A251VL04, A0A251VN56, A0A251VQ70, A0A251VQZ1
MEI2-like, RNA recognition motif 1, and Glycoside hydrolase, family 14B, plant: BMY2, A0A251RTC8, A0A251S2V8, A0A251SVW8, A0A251TFJ7, A0A251UNB6, A0A251URG4, OML2, A0A251V1X9, BAM2, A0A251V3D2, BMY4, A0A251VN56, A0A251VQ70
Glycoside hydrolase, family 14B, plant, and MEI2-like, RNA recognition motif 3: A0A251S2V8, A0A251URG4, OML2, A0A251V1X9, A0A251V3D2, A0A251VN56
Mixed, incl. Beta-amylase activity, and Methyladenine glycosylase: A0A251S4J2, A0A251UKS0, A0A251USB9, A0A251UVI2, A0A251UZ34, A0A251UZ59, A0A251V8E0, A0A251V8Q9, BMY3, A0A251VL04
Beta-amylase activity, and FAE1/Type III polyketide synthase-like protein: A0A251UVI2, A0A251UZ59, A0A251V8E0, A0A251V8Q9, BMY3
Mixed, incl. Mei2-like, C-terminal RNA recognition motif, and Flowering: A0A251RLX2, TEL2, A0A251RQJ4, A0A251RZN8, A0A251S4G0, GRF4, A0A251SWK8, A0A251T0F5, A0A251T0G1, A0A251T535, OML4, A0A251T916, GUFP, A0A251TEZ1, A0A251TGK4, A0A251U084, GUF1, A0A251U109, A0A251U3G6, A0A251U3K1, TEL1, A0A251UJS0, A0A251UXK5, GRF3, A0A251VFZ0, A0A251VN61, A0A251VNU2
Mixed, incl. Mei2-like, C-terminal RNA recognition motif, and Elongation factor 4: A0A251RLX2, TEL2, A0A251RQJ4, A0A251RZN8, A0A251S4G0, GRF4, A0A251SWK8, A0A251T0F5, A0A251T535, OML4, A0A251T916, GUFP, A0A251TEZ1, A0A251U084, GUF1, A0A251U109, A0A251U3K1, TEL1, A0A251UXK5, GRF3, A0A251VFZ0
Mixed, incl. Mei2-like, C-terminal RNA recognition motif, and Elongation factor 4: TEL2, A0A251RQJ4, A0A251RZN8, A0A251S4G0, A0A251SWK8, OML4, GUFP, A0A251TEZ1, A0A251U084, GUF1, A0A251U109, A0A251U3K1, A0A251UXK5, A0A251VFZ0
Elongation factor 4, and MEI2-like, RNA recognition motif 3: A0A251RZN8, OML4, GUFP, A0A251U084, GUF1, A0A251U109, A0A251U3K1
Mixed, incl. Patellin, and Protein PIN-LIKES 1/3/4/5/7: A0A251RQJ4, A0A251S4G0, A0A251SWK8, A0A251TEZ1, A0A251UXK5, A0A251VFZ0
Flowering, and Protein C2-DOMAIN ABA-RELATED: A0A251T0G1, A0A251TGK4, A0A251U3G6, A0A251UJS0, A0A251VN61, A0A251VNU2
Mixed, incl. RNA recognition motif. (a.k.a. RRM, RBD, or RNP domain), and Cytidine to uridine editing: A0A251RSN1, A0A251T9C0, A0A251U0I4, A0A251UXH6, A0A251VKU0
Determination of bilateral symmetry, and DESIGUAL/Modifying wall lignin-1/2: A0A251RUG7, A0A251S0B6, A0A251TK44, A0A251U7Z2, A0A251U8F6, A0A251UEM4, A0A251ULB3, A0A251UPA9, A0A251V0R9, A0A251V399
Determination of bilateral symmetry, and DESIGUAL/Modifying wall lignin-1/2: A0A251TK44, A0A251U7Z2, A0A251U8F6, A0A251UPA9, A0A251V399
WPP domain-interacting protein 1/2/3, and Recombinational repair: A0A251RZR4, A0A251STF0, A0A251TCW1, A0A251UWU9, A0A251V816, HAP8
Mixed, incl. PUB protein, U-box domain, plant, and Cell killing: A0A251RQF7, A0A251RQR0, A0A251RS03, A0A251RV14, A0A251RX90, A0A251RXH0, A0A251RXP6, A0A251RYD1, A0A251RZX0, A0A251S3D8, A0A251S6C5, A0A251S854, A0A251S858, A0A251S867, A0A251S8F9, A0A251S904, A0A251SBM1, A0A251SBS0, A0A251SCM6, A0A251SJ63, A0A251SJW3, A0A251SMN6, A0A251SVG7, A0A251T387, A0A251T589, A0A251TJ54, A0A251TJZ2, A0A251TLG3, A0A251TP44, A0A251TPT9, A0A251TSU1, A0A251TXS9, A0A251U2W2, A0A251U303, A0A251U382, A0A251U6P4, A0A251UJY0, A0A251UNZ9, A0A251UPB7, A0A251UTA8, A0A251UUK4, A0A251UXZ1, A0A251UYH1, A0A251UYY9, A0A251V467, A0A251V6M4, A0A251VBT9, A0A251VHG6, A0A251VI05, A0A251VKJ2
Mixed, incl. Cell killing, and Methyltransferase (Class A): A0A251RS03, A0A251RX90, A0A251RXH0, A0A251RXP6, A0A251RYD1, A0A251RZX0, A0A251SBM1, A0A251SCM6, A0A251SJ63, A0A251SJW3, A0A251SMN6, A0A251T387, A0A251T589, A0A251TLG3, A0A251TPT9, A0A251TXS9, A0A251U2W2, A0A251U6P4, A0A251UJY0, A0A251UNZ9, A0A251UPB7, A0A251UUK4, A0A251UYH1, A0A251UYY9, A0A251V467, A0A251V6M4, A0A251VBT9, A0A251VI05, A0A251VKJ2
Mixed, incl. CLASP N terminal, and Protein autoubiquitination: A0A251RS03, A0A251RZX0, A0A251SBM1, A0A251SCM6, A0A251SMN6, A0A251T387, A0A251TLG3, A0A251TPT9, A0A251TXS9, A0A251U2W2, A0A251U6P4, A0A251UNZ9, A0A251UPB7, A0A251UYH1, A0A251V467, A0A251V6M4, A0A251VBT9, A0A251VKJ2
Mixed, incl. CLASP N terminal, and HEAT, type 2: A0A251RZX0, A0A251SCM6, A0A251SMN6, A0A251T387, A0A251TLG3, A0A251TPT9, A0A251TXS9, A0A251UPB7, A0A251UYH1, A0A251V467, A0A251V6M4, A0A251VBT9
CLASP N terminal, and Armadillo: A0A251RZX0, A0A251T387, A0A251TXS9, A0A251UPB7, A0A251V467, A0A251VBT9
Methyltransferase (Class A), and Cell killing: A0A251RXH0, A0A251RXP6, A0A251RYD1, A0A251SJ63, A0A251SJW3, A0A251T589, A0A251UJY0, A0A251UUK4, A0A251UYY9, A0A251VI05
Methyltransferase (Class A), and E3 ubiquitin-protein ligase PUB22/23/24-like: A0A251RYD1, A0A251T589, A0A251UUK4, A0A251UYY9, A0A251VI05
Mixed, incl. Phosphatidylinositol-specific phospholipase C, X domain, and Inosine triphosphate pyrophosphatase-like: A0A251RQF7, A0A251RQR0, A0A251RV14, A0A251S3D8, A0A251S6C5, A0A251S854, A0A251S858, A0A251S867, A0A251S8F9, A0A251S904, A0A251SBS0, A0A251SVG7, A0A251TJ54, A0A251TJZ2, A0A251TP44, A0A251TSU1, A0A251U303, A0A251U382, A0A251UTA8, A0A251UXZ1, A0A251VHG6
Mixed, incl. Phosphatidylinositol-specific phospholipase C, X domain, and Inosine triphosphate pyrophosphatase-like: A0A251RV14, A0A251S3D8, A0A251S854, A0A251S858, A0A251S867, A0A251S8F9, A0A251S904, A0A251SBS0, A0A251SVG7, A0A251TJ54, A0A251TSU1, A0A251U303, A0A251U382, A0A251UXZ1, A0A251VHG6
Mixed, incl. Phosphatidylinositol-specific phospholipase C, X domain, and AT-hook motif nuclear-localized protein 15-29: A0A251S904, A0A251SVG7, A0A251TSU1, A0A251U303, A0A251U382, A0A251VHG6
Mixed, incl. Inosine triphosphate pyrophosphatase-like, and Phosphatidylinositol-specific phospholipase C, X domain: A0A251RV14, A0A251S854, A0A251S858, A0A251S867, A0A251S8F9, A0A251TJ54, A0A251UXZ1
Protein kinase inhibitor activity, and Peptidyl-threonine dephosphorylation: A0A251RQF7, A0A251RQR0, A0A251S6C5, A0A251TJZ2, A0A251UTA8
Mixed, incl. Gamma interferon inducible lysosomal thiol reductase GILT, and Peptide methionine sulfoxide reductase MsrB: A0A251RS97, A0A251S0E8, A0A251S1S1, A0A251S7H4, A0A251SG77, A0A251SJP2, A0A251SJV5, A0A251SK00, A0A251SWD3, MLO11, A0A251T5A9, OSH1, MLO-7, A0A251TMZ9, A0A251TPH5, A0A251TQQ0, A0A251TR47, A0A251TWD4, A0A251TWR8, A0A251TYI5, A0A251U000, A0A251U068, A0A251U0R0, A0A251U633, A0A251U7C3, A0A251UAS1, PUB9, A0A251UB25, A0A251UL82, A0A251US01, A0A251UUF8, A0A251UVA4, A0A251UVB4, A0A251UXK6, A0A251UYP8, A0A251V4B3, A0A251V7C4, MLO-11, A0A251VA96, A0A251VAM1, A0A251VBC4, A0A251VCL9, A0A251VGZ2, A0A251VM15, A0A251VNW9, A0A251VP42
Mixed, incl. Peptide methionine sulfoxide reductase MsrB, and Gamma interferon inducible lysosomal thiol reductase GILT: A0A251RS97, A0A251S0E8, A0A251S7H4, A0A251SG77, A0A251SJP2, A0A251SK00, A0A251T5A9, A0A251TQQ0, A0A251TR47, A0A251TWD4, A0A251TWR8, A0A251TYI5, A0A251U068, A0A251U633, A0A251U7C3, A0A251UAS1, PUB9, A0A251UB25, A0A251UL82, A0A251US01, A0A251UUF8, A0A251UVA4, A0A251UVB4, A0A251UXK6, A0A251UYP8, A0A251V4B3, A0A251V7C4, A0A251VA96, A0A251VAM1, A0A251VGZ2, A0A251VM15, A0A251VNW9, A0A251VP42
Mixed, incl. Peptide methionine sulfoxide reductase MsrB, and Gamma interferon inducible lysosomal thiol reductase GILT: A0A251S0E8, A0A251S7H4, A0A251SG77, A0A251SJP2, A0A251T5A9, A0A251TR47, A0A251TWR8, A0A251U068, A0A251U633, A0A251U7C3, A0A251UAS1, PUB9, A0A251UB25, A0A251UL82, A0A251US01, A0A251UUF8, A0A251UVA4, A0A251UXK6, A0A251UYP8, A0A251V4B3, A0A251V7C4, A0A251VAM1, A0A251VGZ2, A0A251VM15, A0A251VNW9, A0A251VP42
Mixed, incl. Gamma interferon inducible lysosomal thiol reductase GILT, and Peptide methionine sulfoxide reductase MsrB: A0A251S0E8, A0A251S7H4, A0A251SG77, A0A251SJP2, A0A251T5A9, A0A251TR47, A0A251TWR8, A0A251U068, A0A251U633, A0A251UAS1, A0A251UL82, A0A251UUF8, A0A251UVA4, A0A251UXK6, A0A251UYP8, A0A251V4B3, A0A251VAM1, A0A251VGZ2, A0A251VM15, A0A251VNW9, A0A251VP42
Mixed, incl. Gamma interferon inducible lysosomal thiol reductase GILT, and Kinesin-associated protein (KAP): A0A251S0E8, A0A251S7H4, A0A251SJP2, A0A251T5A9, A0A251TR47, A0A251TWR8, A0A251U068, A0A251UAS1, A0A251UUF8, A0A251UVA4, A0A251UYP8, A0A251V4B3, A0A251VGZ2, A0A251VM15, A0A251VNW9, A0A251VP42
Mixed, incl. Gamma interferon inducible lysosomal thiol reductase GILT, and Kinesin-associated protein (KAP): A0A251S7H4, A0A251T5A9, A0A251TR47, A0A251TWR8, A0A251U068, A0A251UVA4, A0A251UYP8, A0A251V4B3, A0A251VM15, A0A251VNW9, A0A251VP42
Gamma interferon inducible lysosomal thiol reductase GILT, and Cell projection organization: A0A251S7H4, A0A251TR47, A0A251UVA4, A0A251VM15, A0A251VNW9, A0A251VP42
Mixed, incl. MORF/ORRM1/DAG-like, and Chloroplast rRNA processing: A0A251SU91, A0A251T1S2, A0A251U4F6, A0A251UKS3, A0A251UWA8
